Pathway: Dioxin degradation - Celeribacter ethanolicus
KEGG pathway ceh00621
Organism: Celeribacter ethanolicus (Prokaryotes > Bacteria > Alphaproteobacteria > Celeribacter)
Genes are placed on KEGG's reference pathway by orthology. The organism may not use every step.
Class: Metabolism > Xenobiotics biodegradation and metabolism

[Reactions]
  2-Hydroxy-2,4-pentadienoate => 4-Hydroxy-2-oxopentanoate. 2-Hydroxy-2,4-pentadienoate + H2O <=> 4-Hydroxy-2-oxopentanoate (R02601, EC 4.2.1.80). Catalysed by 2-keto-4-pentenoate hydratase: CEW89_11435.
  4-Hydroxy-2-oxopentanoate => Pyruvate + Acetaldehyde. Acetaldehyde + Pyruvate <=> 4-Hydroxy-2-oxopentanoate (R00750, EC 4.1.3.39). Catalysed by 4-hydroxy 2-oxovalerate aldolase: dmpG (CEW89_11445).
  Acetaldehyde => Acetyl-CoA. Acetaldehyde + CoA + NAD+ <=> Acetyl-CoA + NADH + H+ (R00228, EC 1.2.1.10). Catalysed by acetaldehyde dehydrogenase: CEW89_11440.
  2-Hydroxymuconate <=> gamma-Oxalocrotonate (R03966, EC 5.3.2.6). Catalysed by 4-oxalocrotonate tautomerase: CEW89_11455.
  gamma-Oxalocrotonate => 2-Hydroxy-2,4-pentadienoate. gamma-Oxalocrotonate <=> 2-Hydroxy-2,4-pentadienoate + CO2 (R02602, EC 4.1.1.77). Catalysed by 2-oxo-3-hexenedioate decarboxylase: CEW89_11450.
